Heme biosynthesis in Opitutae bacterium ISCC 51

Genome GCA_014529665.2 (Verrucomicrobiota); 11 of 14 orthologous groups present.

- GlnS, Glutamyl-tRNA synthetase (COG0008; EC 6.1.1.17): F7C95_11650 (QXD22602.1, 558 aa), F7C95_11660 (QXD22604.1, 457 aa), F7C95_19280 (QXD24022.1, 274 aa)
  tRNA(Glu) + L-glutamate + ATP = L-glutamyl-tRNA(Glu) + AMP + diphosphate
- HemA, Glutamyl-tRNA reductase (COG0373; EC 1.2.1.70): F7C95_14015 (QXD23042.1, 355 aa)
  (S)-4-amino-5-oxopentanoate + tRNA(Glu) + NADP(+) = L-glutamyl-tRNA(Glu) + NADPH + H(+)
- HemL, Glutamate-1-semialdehyde aminotransferase (COG0001; EC 5.4.3.8): F7C95_06155 (QXD25474.1, 399 aa), F7C95_13680 (QXD22979.1, 425 aa)
  (S)-4-amino-5-oxopentanoate = 5-aminolevulinate
- HemB, Delta-aminolevulinic acid dehydratase (porphobilinogen synthase) (COG0113; EC 4.2.1.24): F7C95_13020 (QXD22857.1, 335 aa)
  2 5-aminolevulinate = porphobilinogen + 2 H2O + H(+)
- HemC, Porphobilinogen deaminase (COG0181; EC 2.5.1.61): F7C95_05360 (QXD25324.1, 284 aa)
  4 porphobilinogen + H2O = hydroxymethylbilane + 4 NH4(+)
- HemD, Uroporphyrinogen-III synthase (COG1587; EC 4.2.1.75): F7C95_05365 (QXD25325.1, 507 aa)
  hydroxymethylbilane = uroporphyrinogen III + H2O
- HemE, Uroporphyrinogen-III decarboxylase (COG0407; EC 4.1.1.37): F7C95_13590 (QXD26368.1, 341 aa)
  uroporphyrinogen III + 4 H(+) = coproporphyrinogen III + 4 CO2
- HemF, Coproporphyrinogen III oxidase, oxygen-dependent (COG0408; EC 1.3.3.3): F7C95_13585 (QXD22963.1, 309 aa)
  coproporphyrinogen III + O2 + 2 H(+) = protoporphyrinogen IX + 2 CO2 + 2 H2O
- HemN, Coproporphyrinogen III oxidase, SAM-dependent (COG0635; EC 1.3.98.3): F7C95_03845 (QXD25042.1, 444 aa), F7C95_13555 (QXD22957.1, 381 aa), F7C95_13595 (QXD26369.1, 465 aa)
  coproporphyrinogen III + 2 S-adenosyl-L-methionine = protoporphyrinogen IX + 2 5'-deoxyadenosine + 2 L-methionine + 2 CO2
- HemJ, Protoporphyrinogen oxidase HemJ (COG1981; EC 1.3.99.-): F7C95_02055 (QXD24708.1, 144 aa)
- HemH, Protoheme ferro-lyase (ferrochelatase) (COG0276; EC 4.99.1.1): F7C95_14005 (QXD23040.1, 341 aa)
Not found in this genome: FldA (COG0716), HemY (COG1232), CysG2 (COG1648)
